EMBL GEMs Thioalkalivibrio nitratireducens DSM 14787: Cofactor and Prosthetic Group Biosynthesis
Organism: Thioalkalivibrio nitratireducens DSM 14787
141 reactions and 130 genes.
The model file names no subsystems; reactions are grouped by the subsystem or pathway that their identifiers have in BiGG, VMH, KEGG or MetaCyc, so a group may be only a fragment of its pathway.

1. Acyl-carrier protein synthase, EC 2.7.8.7
   Apoprotein + CoA => Acyl carrier protein + H+ + Adenosine 3',5'-bisphosphate  (cytosol)
   Genes: WP_015257665.1

2. 4-aminobenzoate synthase, EC 4.1.3.38
   4-amino-4-deoxychorismate => 4-Aminobenzoate + H+ + Pyruvate  (cytosol)
   Genes: WP_015258381.1 or WP_015258382.1

3. Dihydropteroate synthase, EC 2.5.1.15
   4-Aminobenzoate + 6-hydroxymethyl-dihydropterin pyrophosphate => Dihydropteroate + Diphosphate  (cytosol)
   Genes: WP_043740770.1

4. Dihydrofolate synthase, EC 6.3.2.17
   ATP + Dihydropteroate + L-Glutamate => ADP + 7,8-Dihydrofolate + H+ + Phosphate  (cytosol)
   Genes: WP_015258034.1

5. Dihydrofolate reductase, EC 1.5.1.3
   7,8-Dihydrofolate + H+ + NADPH <=> NADP+ + 5,6,7,8-Tetrahydrofolate  (cytosol)
   Genes: WP_015257898.1 or WP_052316636.1

6. 1-deoxy-D-xylulose 5-phosphate synthase, EC 2.2.1.7
   Glyceraldehyde 3-phosphate + H+ + Pyruvate => CO2 + 1-deoxy-D-xylulose 5-phosphate  (cytosol)
   Genes: WP_043739853.1

7. 1-deoxy-D-xylulose reductoisomerase, EC 1.1.1.267
   1-deoxy-D-xylulose 5-phosphate + H+ + NADPH => 2-C-methyl-D-erythritol 4-phosphate + NADP+  (cytosol)
   Genes: WP_043739559.1

8. 2-C-methyl-D-erythritol 4-phosphate cytidylyltransferase, EC 2.7.7.60
   2-C-methyl-D-erythritol 4-phosphate + CTP + H+ => 4-(cytidine 5'-diphospho)-2-C-methyl-D-erythritol + Diphosphate  (cytosol)
   Genes: WP_043739538.1

9. 4-(cytidine 5'-diphospho)-2-C-methyl-D-erythritol kinase, EC 2.7.1.148
   4-(cytidine 5'-diphospho)-2-C-methyl-D-erythritol + ATP => 2-phospho-4-(cytidine 5'-diphospho)-2-C-methyl-D-erythritol + ADP + H+  (cytosol)
   Genes: WP_015259426.1

10. 2-C-methyl-D-erythritol 2,4-cyclodiphosphate synthase, EC 4.6.1.12
   2-phospho-4-(cytidine 5'-diphospho)-2-C-methyl-D-erythritol => 2-C-methyl-D-erythritol 2,4-cyclodiphosphate + CMP  (cytosol)
   Genes: WP_015258671.1

11. 2C-methyl-D-erythritol 2,4 cyclodiphosphate dehydratase
   2-C-methyl-D-erythritol 2,4-cyclodiphosphate + NADH => 1-hydroxy-2-methyl-2-(E)-butenyl 4-diphosphate + H2O + NAD+  (cytosol)
   Genes: WP_015259619.1

12. 1-hydroxy-2-methyl-2-(E)-butenyl 4-diphosphate reductase (dmpp), EC 1.17.1.2
   H+ + 1-hydroxy-2-methyl-2-(E)-butenyl 4-diphosphate + NADH => Dimethylallyl diphosphate + H2O + NAD+  (cytosol)
   Genes: WP_015258594.1 or WP_043738980.1

13. Dimethylallyltranstransferase, EC 2.5.1.1
   Dimethylallyl diphosphate + Isopentenyl diphosphate => Geranyl diphosphate + Diphosphate  (cytosol)
   Genes: WP_015259597.1 or WP_083499541.1

14. Geranyltranstransferase, EC 2.5.1.10
   Geranyl diphosphate + Isopentenyl diphosphate => Farnesyl diphosphate + Diphosphate  (cytosol)
   Genes: WP_015258320.1 or WP_015259597.1 or WP_083499541.1

15. Heme O synthase, EC 2.5.1.-
   Farnesyl diphosphate + H2O + Protoheme => Heme O + Diphosphate  (cytosol)
   Genes: WP_015259763.1

16. Octaprenyl pyrophosphate synthase, EC 2.5.1.90
   Farnesyl diphosphate + 5 Isopentenyl diphosphate => All-trans-Octaprenyl diphosphate + 5 Diphosphate  (cytosol)
   Genes: WP_043738974.1

17. 1,4-dihydroxy-2-naphthoate octaprenyltransferase
   1,4-Dihydroxy-2-naphthoate + All-trans-Octaprenyl diphosphate => 2-Demethylmenaquinone 8 + CO2 + H+ + Diphosphate  (cytosol)
   Genes: WP_015258846.1

18. S-adenosylmethione:2-demethylmenaquinone methyltransferase
   2-Demethylmenaquinone 8 + S-Adenosyl-L-methionine => S-Adenosyl-L-homocysteine + H+ + Menaquinone 8  (cytosol)
   Genes: WP_015256960.1

19. L-aspartate oxidase
   L-Aspartate + Menaquinone 8 => H+ + Iminoaspartate + Menaquinol 8  (cytosol)
   Genes: WP_043739257.1

20. Quinolinate synthase, EC 2.5.1.72
   Dihydroxyacetone phosphate + Iminoaspartate => 2 H2O + Phosphate + Quinolinate  (cytosol)
   Genes: WP_015257398.1

21. Nicotinate-nucleotide diphosphorylase (carboxylating), EC 2.4.2.19
   2 H+ + 5-Phospho-alpha-D-ribose 1-diphosphate + Quinolinate => CO2 + Nicotinate D-ribonucleotide + Diphosphate  (cytosol)
   Genes: WP_043740580.1

22. 1,4-dihydroxy-2-naphthoate octaprenyltransferase, EC 2.5.1.74
   1,4-Dihydroxy-2-naphthoate + H+ + All-trans-Octaprenyl diphosphate => 2-Demethylmenaquinol 8 + CO2 + Diphosphate  (cytosol)
   Genes: WP_015258846.1 or WP_015259803.1

23. S-adenosylmethione:2-demthylmenaquinole methyltransferase (menaquinone 8), EC 2.1.1.163
   2-Demethylmenaquinol 8 + S-Adenosyl-L-methionine => S-Adenosyl-L-homocysteine + H+ + Menaquinol 8  (cytosol)
   Genes: WP_015256960.1 or WP_015257011.1 or WP_015259849.1

24. Hydroxybenzoate octaprenyltransferase, EC 2.5.1.39
   4-Hydroxybenzoate + All-trans-Octaprenyl diphosphate => 3-Octaprenyl-4-hydroxybenzoate + Diphosphate  (cytosol)
   Genes: WP_015257266.1

25. Octaprenyl-hydroxybenzoate decarboxylase, EC 4.1.1.98
   3-Octaprenyl-4-hydroxybenzoate + H+ => 2-Octaprenylphenol + CO2  (cytosol)
   Genes: WP_015260540.1

26. 2-Octaprenylphenol hydroxylase
   2-Octaprenylphenol + 0.5 O2 => 2-Octaprenyl-6-hydroxyphenol  (cytosol)
   Genes: WP_015256962.1

27. Undecaprenyl diphosphate synthase, EC 2.5.1, 2.5.1.31, 2.5.1.
   Farnesyl diphosphate + 8 Isopentenyl diphosphate => 8 Diphosphate + Undecaprenyl diphosphate  (cytosol)
   Genes: WP_015258756.1

28. 1-hydroxy-2-methyl-2-(E)-butenyl 4-diphosphate reductase (ipdp), EC 1.17.1.2
   H+ + 1-hydroxy-2-methyl-2-(E)-butenyl 4-diphosphate + NADH => H2O + Isopentenyl diphosphate + NAD+  (cytosol)
   Genes: WP_015258594.1 or WP_043738980.1

29. Pyridoxine 5'-phosphate synthase
   1-deoxy-D-xylulose 5-phosphate + NAD+ + O-Phospho-4-hydroxy-L-threonine => CO2 + H+ + 2 H2O + NADH + Pyridoxine 5'-phosphate + Phosphate  (cytosol)
   Genes: WP_015257664.1 and WP_015258986.1

30. Pyridoxine 5'-phosphate oxidase, EC 1.4.3.5
   O2 + Pyridoxine 5'-phosphate => Hydrogen peroxide + Pyridoxal 5'-phosphate  (cytosol)
   Genes: WP_015258329.1 or WP_043740658.1

31. D-alanine transaminase
   D-Alanine + Pyridoxal 5'-phosphate => Pyridoxamine 5'-phosphate + Pyruvate  (cytosol)
   Genes: WP_015259625.1

32. Pyridoxamine 5'-phosphate oxidase, EC 1.4.3.5
   H2O + O2 + Pyridoxamine 5'-phosphate => Hydrogen peroxide + Ammonium + Pyridoxal 5'-phosphate  (cytosol)
   Genes: WP_015258329.1 or WP_043740658.1

33. Alanine transaminase
   L-Alanine + Pyridoxal 5'-phosphate => Pyridoxamine 5'-phosphate + Pyruvate  (cytosol)
   Genes: WP_015259625.1

34. Thiazole phosphate synthesis
   ATP + L-Cysteine + 1-deoxy-D-xylulose 5-phosphate + L-Tyrosine => 4-Methyl-5-(2-phosphoethyl)-thiazole + L-Alanine + AMP + CO2 + H+ + H2O + Diphosphate + 4-Hydroxy-benzyl alcohol  (cytosol)
   Genes: WP_015257818.1

35. Thiamine-phosphate diphosphorylase, EC 2.5.1.3
   2-Methyl-4-amino-5-hydroxymethylpyrimidine diphosphate + 4-Methyl-5-(2-phosphoethyl)-thiazole + H+ => Diphosphate + Thiamin monophosphate  (cytosol)
   Genes: WP_015260187.1 or WP_043739858.1

36. Thiamine-phosphate kinase, EC 2.7.4.16
   ATP + Thiamin monophosphate => ADP + Thiamine diphosphate  (cytosol)
   Genes: WP_015257818.1

37. 2-oxoglutarate decarboxylase, EC 4.1.1.71
   2-Oxoglutarate + H+ + Thiamine diphosphate => CO2 + Succinate semialdehyde-thiamin diphosphate anion  (cytosol)
   Genes: WP_015258453.1

38. 2-succinyl-6-hydroxy-2,4-cyclohexadiene 1-carboxylate synthase
   Isochorismate + Succinate semialdehyde-thiamin diphosphate anion => 2-Succinyl-6-hydroxy-2,4-cyclohexadiene-1-carboxylate + Pyruvate + Thiamine diphosphate  (cytosol)
   Genes: WP_015258453.1

39. O-succinylbenzoate-CoA synthase, EC 4.2.1.113
   2-Succinyl-6-hydroxy-2,4-cyclohexadiene-1-carboxylate => H2O + O-Succinylbenzoate  (cytosol)
   Genes: WP_015258456.1

40. O-succinylbenzoate-CoA ligase, EC 6.2.1.26
   ATP + CoA + O-Succinylbenzoate => AMP + Diphosphate + O-Succinylbenzoyl-CoA  (cytosol)
   Genes: WP_015258457.1

41. 1,4-dihydroxy-2-napthoyl-CoA synthase
   H+ + O-Succinylbenzoyl-CoA => 1,4-dihydroxy-2-napthoyl-CoA + H2O  (cytosol)
   Genes: WP_015258455.1

42. 1,4-dihydroxy-2-napthoyl-CoA thioesterase
   1,4-dihydroxy-2-napthoyl-CoA + H2O => CoA + 1,4-Dihydroxy-2-naphthoate + H+  (cytosol)
   Genes: WP_015260108.1

43. Naphthoate synthase, EC 4.1.3.36
   O-Succinylbenzoyl-CoA => CoA + 1,4-Dihydroxy-2-naphthoate  (cytosol)
   Genes: WP_015257434.1 or WP_015258455.1

44. Thiamin pyrophosphatase, EC 3.6.1.15
   H2O + Thiamine diphosphate => H+ + Phosphate + Thiamin monophosphate  (cytosol)
   Genes: WP_015258372.1

45. Acidphosphatase, EC 3.1.3.2
   2 H2O + Thiamine diphosphate => H+ + 2 Phosphate + Thiamin  (cytosol)

46. Thiazole phosphate synthesis
   ATP + Dehydroglycine + 1-deoxy-D-xylulose 5-phosphate + H+ + IscS with bound sulfur + NADPH => 4-Methyl-5-(2-phosphoethyl)-thiazole + AMP + CO2 + 2 H2O + IscS sulfur acceptor protein + NADP+ + Diphosphate  (cytosol)

47. ISC Cysteine desulfuration
   L-Cysteine + IscS sulfur acceptor protein => L-Alanine + IscS with bound sulfur  (cytosol)
   Genes: WP_015258468.1

48. ISC [2Fe-2S] regeneration
   [2Fe-1S] desulfurated iron-sulfur cluster + IscS with bound sulfur + IscU scaffold protein => 4 H+ + IscS sulfur acceptor protein + IscU with bound [2Fe-2S] cluster  (cytosol)
   Genes: WP_015258468.1 and WP_015259828.1

49. ISC [2Fe-2S] Synthesis II
   FADH2 + 2 Fe2+ + 2 IscS with bound sulfur + IscU with bound [2Fe-2S] cluster => FAD + 6 H+ + 2 IscS sulfur acceptor protein + IscU with two bound [2Fe-2S] clusters  (cytosol)
   Genes: WP_015258468.1 and WP_015259828.1

50. ISC [4Fe-4S] Reduction
   FADH2 + 2 H+ + IscU with two bound [2Fe-2S] clusters => FAD + IscU with bound [4Fe-4S] cluster  (cytosol)
   Genes: WP_015258468.1 and WP_015259828.1

51. ISC [4Fe-4S] Transfer
   4 H+ + IscU with bound [4Fe-4S] cluster => [4Fe-4S] iron-sulfur cluster + IscU scaffold protein  (cytosol)
   Genes: WP_015258468.1 and WP_015259828.1

52. Lipoate synthase
   [4Fe-4S] iron-sulfur cluster + 2 S-Adenosyl-L-methionine + H+ + NAD+ + Octanoate (protein bound) => [2Fe-2S] iron-sulfur cluster + 2 5'-Deoxyadenosine + 2 Fe2+ + Lipoate (protein bound) + 2 L-Methionine + NADH  (cytosol)
   Genes: WP_015258975.1

53. Biotin synthase
   [2Fe-2S] iron-sulfur cluster + S-Adenosyl-L-methionine + Dethiobiotin => [2Fe-1S] desulfurated iron-sulfur cluster + Biotin + 5'-Deoxyadenosine + H+ + L-Methionine  (cytosol)
   Genes: WP_015257263.1

54. SUF [2Fe-2S] regeneration
   [2Fe-1S] desulfurated iron-sulfur cluster + ATP + H2O + SufBCD scaffold complex + SufSE with bound sulfur => ADP + 5 H+ + Phosphate + SufBCD with bound [2Fe-2S] cluster + SufSE sulfur acceptor complex  (cytosol)
   Genes: WP_015258628.1 and WP_015258629.1 and WP_015258631.1 and WP_015259721.1 and WP_015259829.1

55. SUF [2Fe-2S] Synthesis II
   ATP + FADH2 + 2 Fe2+ + H2O + SufBCD with bound [2Fe-2S] cluster + 2 SufSE with bound sulfur => ADP + FAD + 7 H+ + Phosphate + SufBCD with two bound [2Fe-2S] clusters + 2 SufSE sulfur acceptor complex  (cytosol)

56. SUF [4Fe-4S] Reduction
   FADH2 + 2 H+ + SufBCD with two bound [2Fe-2S] clusters => FAD + SufBCD with bound [4Fe-4S] cluster  (cytosol)
   Genes: WP_015258628.1 and WP_015258629.1 and WP_015258631.1

57. SUF [4Fe-4S] Transfer
   4 H+ + SufBCD with bound [4Fe-4S] cluster => [4Fe-4S] iron-sulfur cluster + SufBCD scaffold complex  (cytosol)
   Genes: WP_015258625.1 and WP_015258628.1 and WP_015258629.1 and WP_015258631.1

58. SUF Cysteine desulfuration
   L-Cysteine + SufSE sulfur acceptor complex => L-Alanine + SufSE with bound sulfur  (cytosol)
   Genes: WP_015259721.1 and WP_015259829.1

59. SUF [2Fe-2S] Transfer
   4 H+ + SufBCD with bound [2Fe-2S] cluster => [2Fe-2S] iron-sulfur cluster + SufBCD scaffold complex  (cytosol)
   Genes: WP_015258625.1 and WP_015258628.1 and WP_015258629.1 and WP_015258631.1

60. Biotin synthase, EC 2.8.1.6
   Dethiobiotin + 2 Sulfur <=> Biotin + Hydrogen sulfide  (cytosol)

61. 5'-deoxyadenosine nuclosidase
   5'-Deoxyadenosine + H2O => 5'-deoxyribose + Adenine  (cytosol)

62. Ferrochelatase, EC 4.99.1.1
   Fe2+ + Protoporphyrin => 2 H+ + Protoheme  (cytosol)
   Genes: WP_015260273.1

63. Sirohydrochlorin ferrochelatase, EC 4.99.1.4
   Fe2+ + Sirohydrochlorin => 3 H+ + Siroheme  (cytosol)
   Genes: WP_015259366.1 or WP_015259465.1

64. ISC [2Fe-2S] Transfer
   4 H+ + IscU with bound [2Fe-2S] cluster => [2Fe-2S] iron-sulfur cluster + IscU scaffold protein  (cytosol)
   Genes: WP_015258468.1 and WP_015259828.1

65. MoaD sulfuration (nadh, assumed)
   IscS with bound sulfur + MoaD Protein with bound AMP + NADH => AMP + IscS sulfur acceptor protein + MoaD Protein with thiocarboxylate + NAD+  (cytosol)
   Genes: WP_015258468.1 and WP_015260318.1

66. Molybdopterin synthase
   Cyclic pyranopterin monophosphate + Cu2+ + 2 MoaD Protein with thiocarboxylate => 5 H+ + 2 MoaD Protein with carboxylate + Molybdopterin  (cytosol)
   Genes: WP_015260318.1 and WP_043739889.1

67. Molybdopterin synthase sulfurylase
   ATP + H+ + MoaD Protein with carboxylate => MoaD Protein with bound AMP + Diphosphate  (cytosol)
   Genes: WP_015259433.1

68. Molybdopterin adenylyltransferase, EC 2.7.7.75
   ATP + H+ + Molybdopterin => Adenylated molybdopterin + Diphosphate  (cytosol)
   Genes: WP_015259717.1 or WP_083499385.1

69. Bis-molybdenum cofactor synthase
   Molybdenum cofactor + Adenylated molybdopterin => AMP + Bis-molybdenum cofactor + Cu2+  (cytosol)
   Genes: WP_043739745.1

70. Bis-molybdopterin guanine dinucleotide synthase (single GDP)
   Bis-molybdenum cofactor + GTP + H+ => Bis-molybdopterin mono-guanine dinucleotide + Diphosphate  (cytosol)
   Genes: WP_015259538.1 or (WP_015259538.1 and WP_015259540.1)

71. Bis-molybdopterin guanine dinucleotide synthase
   Bis-molybdopterin mono-guanine dinucleotide + GTP + H+ => Bis-molybdopterin guanine dinucleotide + Diphosphate  (cytosol)
   Genes: WP_015259538.1 or (WP_015259538.1 and WP_015259540.1)

72. Molybdenum cofactor synthase
   2 H+ + Molybdate + Adenylated molybdopterin => AMP + Cu2+ + H2O + Molybdenum cofactor  (cytosol)
   Genes: WP_043739745.1

73. 4-amino-2-methyl-5-phosphomethylpyrimidine synthetase
   5-amino-1-(5-phospho-D-ribosyl)imidazole + H2O => 4-Amino-2-methyl-5-phosphomethylpyrimidine + 2 Formate + 4 H+  (cytosol)
   Genes: WP_015260482.1

74. Phosphomethylpyrimidine kinase, EC 2.7.4.7
   4-Amino-2-methyl-5-phosphomethylpyrimidine + ATP => 2-Methyl-4-amino-5-hydroxymethylpyrimidine diphosphate + ADP  (cytosol)
   Genes: WP_015260187.1

75. 2-Methyl-4-amino-5-hydroxymethylpyrimidine diphosphatase
   2-Methyl-4-amino-5-hydroxymethylpyrimidine diphosphate + H2O => 4-Amino-2-methyl-5-phosphomethylpyrimidine + H+ + Phosphate  (cytosol)
   Genes: WP_015258372.1

76. 4-amino-2-methyl-5-phosphomethylpyrimidine synthetase
   5-amino-1-(5-phospho-D-ribosyl)imidazole + H2O + NAD+ => 4-Amino-2-methyl-5-phosphomethylpyrimidine + 2 Formate + 3 H+ + NADH  (cytosol)
   Genes: WP_015260482.1

77. Aspartate 1-decarboxylase, EC 4.1.1.15
   L-Aspartate + H+ => Beta-Alanine + CO2  (cytosol)
   Genes: WP_015259560.1

78. Pantothenate synthase, EC 6.3.2.1
   Beta-Alanine + ATP + (R)-Pantoate => AMP + H+ + (R)-Pantothenate + Diphosphate  (cytosol)
   Genes: WP_015259561.1

79. Pantothenate kinase, EC 2.7.1.33
   ATP + (R)-Pantothenate => D-4'-Phosphopantothenate + ADP + H+  (cytosol)
   Genes: WP_043739577.1

80. Phosphopantothenate-cysteine ligase, EC 6.3.2.5
   D-4'-Phosphopantothenate + CTP + L-Cysteine => N-((R)-4-Phosphopantothenoyl)-L-cysteine + CMP + H+ + Diphosphate  (cytosol)
   Genes: WP_015257256.1

81. Phosphopantothenoylcysteine decarboxylase, EC 4.1.1.36
   N-((R)-4-Phosphopantothenoyl)-L-cysteine + H+ => CO2 + Pantetheine 4'-phosphate  (cytosol)
   Genes: WP_015257256.1

82. Pantetheine-phosphate adenylyltransferase, EC 2.7.7.3
   ATP + H+ + Pantetheine 4'-phosphate => Dephospho-CoA + Diphosphate  (cytosol)
   Genes: WP_043740897.1

83. Dephospho-CoA kinase, EC 2.7.1.24
   ATP + Dephospho-CoA => ADP + CoA + H+  (cytosol)
   Genes: WP_015259343.1 or WP_083499455.1

84. L-aspartate oxidase
   L-Aspartate + Ubiquinone-8 => H+ + Iminoaspartate + Ubiquinol-8  (cytosol)
   Genes: WP_043739257.1

85. L-aspartate oxidase, EC 1.5.99
   L-Aspartate + Fumarate => H+ + Iminoaspartate + Succinate  (cytosol)
   Genes: WP_043739257.1

86. L-aspartate oxidase, EC 1.4.3.16
   L-Aspartate + O2 => H+ + Hydrogen peroxide + Iminoaspartate  (cytosol)
   Genes: WP_043739257.1

87. Biotin synthase (ala-L producing)
   L-Cysteine + Dethiobiotin => L-Alanine + Biotin + 2 H+  (cytosol)
   Genes: WP_015257263.1

88. Biotin synthase, EC 2.8.1.6
   S-Adenosyl-L-methionine + Dethiobiotin + Sulfur => Biotin + 5'-Deoxyadenosine + H+ + L-Methionine  (cytosol)
   Genes: WP_015257263.1

89. Cyclic pyranopterin monophosphate synthase, EC 4.1.99.18
   GTP + H2O => Cyclic pyranopterin monophosphate + Diphosphate  (cytosol)
   Genes: WP_015260317.1 and WP_043739898.1

90. 3,4-Dihydroxy-2-butanone-4-phosphate synthase, EC 4.1.99.12
   D-Ribulose 5-phosphate => 3,4-dihydroxy-2-butanone 4-phosphate + Formate + H+  (cytosol)
   Genes: WP_015259621.1

91. Riboflavin synthase, EC 2.5.1.78
   4-(1-D-Ribitylamino)-5-aminouracil + 3,4-dihydroxy-2-butanone 4-phosphate => 6,7-Dimethyl-8-(1-D-ribityl)lumazine + 2 H2O + Phosphate  (cytosol)
   Genes: WP_043740204.1

92. Riboflavin synthase, EC 2.5.1.9
   2 6,7-Dimethyl-8-(1-D-ribityl)lumazine => 4-(1-D-Ribitylamino)-5-aminouracil + Riboflavin  (cytosol)
   Genes: WP_015259622.1

93. Riboflavin kinase, EC 2.7.1.26
   ATP + Riboflavin => ADP + FMN + H+  (cytosol)
   Genes: WP_015257037.1

94. FMN adenylyltransferase, EC 2.7.7.2
   ATP + FMN + H+ => FAD + Diphosphate  (cytosol)
   Genes: WP_015257037.1

95. Erythrose 4-phosphate dehydrogenase, EC 1.2.1.72
   D-Erythrose 4-phosphate + H2O + NAD+ <=> 4-Phospho-D-erythronate + 2 H+ + NADH  (cytosol)
   Genes: WP_015257204.1

96. Erythronate 4-phosphate (4per) dehydrogenase, EC 1.1.1.290
   4-Phospho-D-erythronate + NAD+ <=> H+ + NADH + 2-Oxo-3-hydroxy-4-phosphobutanoate  (cytosol)

97. O-Phospho-4-hydroxy-L-threonine:2-oxoglutarate aminotransferase, EC 2.6.1.52
   L-Glutamate + 2-Oxo-3-hydroxy-4-phosphobutanoate <=> 2-Oxoglutarate + O-Phospho-4-hydroxy-L-threonine  (cytosol)
   Genes: WP_015258601.1

98. 4-Hydroxy-L-threonine synthase, EC 4.2.3.1
   H2O + O-Phospho-4-hydroxy-L-threonine => 4-Hydroxy-L-threonine + Phosphate  (cytosol)
   Genes: WP_015259696.1

99. GDP diphosphokinase, EC 2.7.6.5
   ATP + GDP => AMP + H+ + Guanosine 3',5'-bis(diphosphate)  (cytosol)
   Genes: WP_015258776.1 or WP_015258869.1 or WP_015260421.1

100. Guanosine-3',5'-bis(diphosphate) 3'-diphosphatase, EC 3.1.7.2
   H2O + Guanosine 3',5'-bis(diphosphate) => GDP + Diphosphate  (cytosol)
   Genes: WP_015260421.1

101. Gamma-glutamylcysteine synthetase, EC 6.3.2.2
   ATP + L-Cysteine + L-Glutamate => ADP + Gamma-L-Glutamyl-L-cysteine + H+ + Phosphate  (cytosol)
   Genes: WP_015257140.1 or WP_015258125.1

102. Glutathione synthetase, EC 6.3.2.3
   ATP + Gamma-L-Glutamyl-L-cysteine + Glycine => ADP + Reduced glutathione + H+ + Phosphate  (cytosol)
   Genes: WP_015257177.1

103. Glutathione oxidoreductase, EC 1.8.1.7
   Oxidized glutathione + H+ + NADPH <=> 2 Reduced glutathione + NADP+  (cytosol)
   Genes: WP_015257640.1 or WP_043740549.1

104. Glutathione hydralase (periplasmic), EC 3.4.19, 3.4.19.13
   Reduced glutathione + H2O => Cys-Gly + L-Glutamate  (periplasm)
   Genes: WP_015258125.1 or WP_015260496.1

105. GTP cyclohydrolase I, EC 3.5.4.16
   GTP + H2O => 2-Amino-4-hydroxy-6-(erythro-1,2,3-trihydroxypropyl)dihydropteridine triphosphate + Formate + H+  (cytosol)
   Genes: WP_015258224.1 or WP_015259166.1

106. Dihydroneopterin triphosphate pyrophosphatase, EC 3.6.1.67
   2-Amino-4-hydroxy-6-(erythro-1,2,3-trihydroxypropyl)dihydropteridine triphosphate + H2O => Dihydroneopterin monophosphate + H+ + Diphosphate  (cytosol)
   Genes: WP_015257066.1 or WP_015258360.1 or WP_015259345.1 or WP_015260022.1 or WP_015260184.1 or WP_043739813.1

107. Dihydroneopterin monophosphate dephosphorylase, EC 3.6.1.-
   Dihydroneopterin monophosphate + H2O => Dihydroneopterin + Phosphate  (cytosol)
   Genes: WP_015257066.1 or WP_015258360.1 or WP_015260184.1 or WP_043739813.1

108. Dihydroneopterin aldolase reversible, EC 4.1.2.25
   Dihydroneopterin <=> 6-hydroxymethyl dihydropterin + Glycolaldehyde  (cytosol)
   Genes: WP_015257291.1

109. 6-hydroxymethyl-dihydropterin pyrophosphokinase, EC 2.7.6.3
   6-hydroxymethyl dihydropterin + ATP => 6-hydroxymethyl-dihydropterin pyrophosphate + AMP + H+  (cytosol)
   Genes: WP_015259564.1

110. GTP cyclohydrolase II (25drapp), EC 3.5.4.25
   GTP + 3 H2O => 2,5-Diamino-6-(ribosylamino)-4-(3H)-pyrimidinone 5'-phosphate + Formate + 2 H+ + Diphosphate  (cytosol)
   Genes: WP_015259621.1

111. Diaminohydroxyphosphoribosylaminopryrimidine deaminase (25drapp), EC 3.5.4.26
   2,5-Diamino-6-(ribosylamino)-4-(3H)-pyrimidinone 5'-phosphate + H+ + H2O => 5-Amino-6-(5'-phosphoribosylamino)uracil + Ammonium  (cytosol)
   Genes: WP_015258586.1

112. 5-amino-6-(5-phosphoribosylamino)uracil reductase, EC 1.1.1.193
   5-Amino-6-(5'-phosphoribosylamino)uracil + H+ + NADPH => 5-Amino-6-(5'-phosphoribitylamino)uracil + NADP+  (cytosol)
   Genes: WP_015258586.1 or WP_015259623.1

113. Pyrimidine phosphatase, EC 3.1.3.-
   5-Amino-6-(5'-phosphoribitylamino)uracil + H2O => 4-(1-D-Ribitylamino)-5-aminouracil + Phosphate  (cytosol)
   Genes: WP_015259025.1

114. GTP diphosphokinase, EC 2.7.6.5
   ATP + GTP => AMP + Guanosine 3'-diphosphate 5'-triphosphate + H+  (cytosol)
   Genes: WP_015258776.1 or WP_015258869.1

115. Guanosine 3'-diphosphate 5'-triphosphate 3'-diphosphatase, EC 3.1.7.2
   Guanosine 3'-diphosphate 5'-triphosphate + H2O => GTP + Diphosphate  (cytosol)
   Genes: WP_015260421.1

116. Guanosine-5'-triphosphate,3'-diphosphate diphosphatase, EC 3.6.1.40
   Guanosine 3'-diphosphate 5'-triphosphate + H2O => H+ + Phosphate + Guanosine 3',5'-bis(diphosphate)  (cytosol)
   Genes: WP_043739447.1

117. Hydroxyethylthiazole kinase, EC 2.7.1.50
   4-Methyl-5-(2-hydroxyethyl)-thiazole + ATP => 4-Methyl-5-(2-phosphoethyl)-thiazole + ADP + H+  (cytosol)

118. Hydroxymethylpyrimidine kinase (ATP), EC 2.7.1.49
   4-Amino-5-hydroxymethyl-2-methylpyrimidine + ATP => 4-Amino-2-methyl-5-phosphomethylpyrimidine + ADP + H+  (cytosol)
   Genes: WP_015260187.1

119. Isochorismate synthase, EC 5.4.4.2
   Chorismate <=> Isochorismate  (cytosol)
   Genes: WP_015258452.1

120. Lipoyl(octanoyl) transferase
   H+ + Octanoyl-ACP (n-C8:0ACP) => Acyl carrier protein + Octanoate (protein bound)  (cytosol)
   Genes: WP_015258976.1

121. 3-methyl-2-oxobutanoate hydroxymethyltransferase, EC 2.1.2.11
   3-Methyl-2-oxobutanoate + H2O + 5,10-Methylenetetrahydrofolate => 2-Dehydropantoate + 5,6,7,8-Tetrahydrofolate  (cytosol)
   Genes: WP_015259562.1

122. 2-dehydropantoate 2-reductase, EC 1.1.1.169
   2-Dehydropantoate + H+ + NADPH => NADP+ + (R)-Pantoate  (cytosol)

123. NAD diphosphatase, EC 3.6.1.9
   H2O + NAD+ => AMP + 2 H+ + NMN  (cytosol)
   Genes: WP_015258227.1

124. NAD kinase, EC 2.7.1.23
   ATP + NAD+ => ADP + H+ + NADP+  (cytosol)
   Genes: WP_015259898.1

125. NAD synthase (nh3), EC 6.3.1.5
   ATP + Deamino-NAD+ + Ammonium => AMP + H+ + NAD+ + Diphosphate  (cytosol)
   Genes: WP_043739683.1

126. Nicotinamidase, EC 3.5.1.19
   H2O + Nicotinamide => Nicotinate + Ammonium  (cytosol)
   Genes: WP_006747537.1 or WP_015258198.1 or WP_015260472.1

127. Pyridoxal kinase, EC 2.7.1.35
   ATP + Pyridoxal => ADP + H+ + Pyridoxal 5'-phosphate  (cytosol)

128. Tyrosine lyase, EC 4.1.99.19
   S-Adenosyl-L-methionine + NADPH + L-Tyrosine => P-Cresol + 5'-Deoxyadenosine + Dehydroglycine + H+ + L-Methionine + NADP+  (cytosol)
   Genes: WP_015260380.1

129. Coproporphyrinogen oxidase (O2 required), EC 1.3.3.3
   Coproporphyrinogen III + 2 H+ + O2 => 2 CO2 + 2 H2O + Protoporphyrinogen IX  (cytosol)
   Genes: WP_015257270.1

130. Protoporphyrinogen oxidase (aerobic), EC 1.3.3.4
   1.5 O2 + Protoporphyrinogen IX => 3 H2O + Protoporphyrin  (cytosol)
   Genes: WP_043739718.1

131. Oxygen Independent coproporphyrinogen-III oxidase, EC 1.3.99.22
   2 S-Adenosyl-L-methionine + Coproporphyrinogen III => 2 CO2 + 2 5'-Deoxyadenosine + 2 L-Methionine + Protoporphyrinogen IX  (cytosol)
   Genes: WP_015258962.1 or WP_015260327.1

132. Glutamate-1-semialdehyde aminotransferase, EC 5.4.3.8
   L-Glutamate 1-semialdehyde <=> 5-Amino-4-oxopentanoate  (cytosol)
   Genes: WP_015260189.1

133. Porphobilinogen synthase, EC 4.2.1.24
   2 5-Amino-4-oxopentanoate => H+ + 2 H2O + Porphobilinogen  (cytosol)
   Genes: WP_015257269.1

134. Hydroxymethylbilane synthase, EC 4.3.1.8
   H2O + 4 Porphobilinogen => Hydroxymethylbilane + 4 Ammonium  (cytosol)
   Genes: WP_015260545.1

135. Uroporphyrinogen-III synthase, EC 4.2.1.75
   Hydroxymethylbilane => H2O + Uroporphyrinogen III  (cytosol)
   Genes: WP_015260544.1

136. Uroporphyrinogen methyltransferase, EC 2.1.1.107
   2 S-Adenosyl-L-methionine + Uroporphyrinogen III => 2 S-Adenosyl-L-homocysteine + Dihydrosirohydrochlorin + H+  (cytosol)
   Genes: WP_015259366.1 or WP_015259465.1 or WP_015260544.1

137. Sirohydrochlorin dehydrogenase (NAD), EC 1.3.1.76
   Dihydrosirohydrochlorin + NAD+ => H+ + NADH + Sirohydrochlorin  (cytosol)
   Genes: WP_015259366.1 or WP_015259465.1

138. SHCHD3
   Dihydrosirohydrochlorin + NAD+ => H+ + NADH + Sirohydrochlorin 2  (cytosol)
   Genes: WP_015259366.1

139. Uroporphyrinogen decarboxylase (uroporphyrinogen III), EC 4.1.1.37
   4 H+ + Uroporphyrinogen III => 4 CO2 + Coproporphyrinogen III  (cytosol)
   Genes: WP_015260209.1

140. Glutamyl-tRNA reductase, EC 1.2.1.70
   L-Glutamyl-tRNA(Glu) + H+ + NADPH => L-Glutamate 1-semialdehyde + NADP+ + TRNA (Glu)  (cytosol)
   Genes: WP_015259429.1

141. Glutamyl-tRNA synthetase, EC 6.1.1.24
   ATP + L-Glutamate + TRNA (Glu) => AMP + L-Glutamyl-tRNA(Glu) + Diphosphate  (cytosol)
   Genes: WP_015259836.1 or WP_043739461.1